RNA processing > mRNA silencing > miRNA pathway > miRNA degradation > unmethylated miRNA exoribonuclease (ATRM2)
Arabidopsis thaliana, MapMan bin assignment (MapMan store resource 532)

Identifier: 16.5.2.3.5
Parent bin: RNA processing > mRNA silencing > miRNA pathway > miRNA degradation

Genes assigned to this bin (1):
- AT1G56310 (Polynucleotidyl transferase, ribonuclease H-like superfamily protein)
